Regulon: orange1.1g047290m.g targets (part 1 of 3)
Species: Citrus sinensis
Database: PlantRegMap
Method: promoter scan with the factor's binding motif, no further support

Genes with the motif in their promoter (3277):
orange1.1g002823m.g, orange1.1g010398m.g, orange1.1g041627m.g, orange1.1g022738m.g, orange1.1g045591m.g, orange1.1g047698m.g, orange1.1g040930m.g, orange1.1g035406m.g, orange1.1g027095m.g, orange1.1g025225m.g, orange1.1g030276m.g, orange1.1g033684m.g, orange1.1g021037m.g, orange1.1g026184m.g, orange1.1g046602m.g, orange1.1g002721m.g, orange1.1g040580m.g, orange1.1g046182m.g, orange1.1g016976m.g, orange1.1g007253m.g, orange1.1g046196m.g, orange1.1g042808m.g, orange1.1g034627m.g, orange1.1g045441m.g, orange1.1g038518m.g,
orange1.1g035562m.g, orange1.1g024520m.g, orange1.1g009490m.g, orange1.1g041905m.g, orange1.1g038845m.g, orange1.1g038637m.g, orange1.1g021294m.g, orange1.1g018825m.g, orange1.1g048817m.g, orange1.1g006922m.g, orange1.1g045537m.g, orange1.1g035786m.g, orange1.1g036376m.g, orange1.1g035560m.g, orange1.1g032253m.g, orange1.1g039464m.g, orange1.1g032984m.g, orange1.1g032973m.g, orange1.1g016751m.g, orange1.1g034017m.g, orange1.1g032196m.g, orange1.1g040219m.g, orange1.1g038013m.g, orange1.1g004657m.g, orange1.1g028487m.g,
orange1.1g042015m.g, orange1.1g044131m.g, orange1.1g030306m.g, orange1.1g003542m.g, orange1.1g047336m.g, orange1.1g009063m.g, orange1.1g029852m.g, orange1.1g006207m.g, orange1.1g037584m.g, orange1.1g010434m.g, orange1.1g045316m.g, orange1.1g011883m.g, orange1.1g021266m.g, orange1.1g030713m.g, orange1.1g048759m.g, orange1.1g026416m.g, orange1.1g037631m.g, orange1.1g034961m.g, orange1.1g004784m.g, orange1.1g024721m.g, orange1.1g038485m.g, orange1.1g034695m.g, orange1.1g037548m.g, orange1.1g025996m.g, orange1.1g039014m.g,
orange1.1g031903m.g, orange1.1g006450m.g, orange1.1g040258m.g, orange1.1g002407m.g, orange1.1g010470m.g, orange1.1g015012m.g, orange1.1g016183m.g, orange1.1g022713m.g, orange1.1g031131m.g, orange1.1g021802m.g, orange1.1g040637m.g, orange1.1g035961m.g, orange1.1g039335m.g, orange1.1g044055m.g, orange1.1g044075m.g, orange1.1g021733m.g, orange1.1g045017m.g, orange1.1g040443m.g, orange1.1g011625m.g, orange1.1g008729m.g, orange1.1g007017m.g, orange1.1g002462m.g, orange1.1g032358m.g, orange1.1g010647m.g, orange1.1g033984m.g,
orange1.1g034425m.g, orange1.1g048387m.g, orange1.1g043056m.g, orange1.1g043855m.g, orange1.1g028910m.g, orange1.1g036267m.g, orange1.1g017282m.g, orange1.1g038269m.g, orange1.1g027908m.g, orange1.1g044218m.g, orange1.1g022562m.g, orange1.1g010579m.g, orange1.1g009642m.g, orange1.1g030640m.g, orange1.1g043224m.g, orange1.1g018992m.g, orange1.1g039760m.g, orange1.1g025429m.g, orange1.1g045849m.g, orange1.1g040027m.g, orange1.1g007340m.g, orange1.1g004725m.g, orange1.1g035434m.g, orange1.1g044562m.g, orange1.1g000687m.g,
orange1.1g020608m.g, orange1.1g047769m.g, orange1.1g006928m.g, orange1.1g009997m.g, orange1.1g017689m.g, orange1.1g041569m.g, orange1.1g035948m.g, orange1.1g020451m.g, orange1.1g037669m.g, orange1.1g004940m.g, orange1.1g009270m.g, orange1.1g025479m.g, orange1.1g010745m.g, orange1.1g037682m.g, orange1.1g018425m.g, orange1.1g007586m.g, orange1.1g008311m.g, orange1.1g027653m.g, orange1.1g012111m.g, orange1.1g041528m.g, orange1.1g023278m.g, orange1.1g027560m.g, orange1.1g027154m.g, orange1.1g037643m.g, orange1.1g041248m.g,
orange1.1g041043m.g, orange1.1g007155m.g, orange1.1g022330m.g, orange1.1g038364m.g, orange1.1g044682m.g, orange1.1g015203m.g, orange1.1g006972m.g, orange1.1g022777m.g, orange1.1g032409m.g, orange1.1g033128m.g, orange1.1g028144m.g, orange1.1g022867m.g, orange1.1g015872m.g, orange1.1g033704m.g, orange1.1g042145m.g, orange1.1g039549m.g, orange1.1g004286m.g, orange1.1g045251m.g, orange1.1g046141m.g, orange1.1g033053m.g, orange1.1g035411m.g, orange1.1g004812m.g, orange1.1g046260m.g, orange1.1g041509m.g, orange1.1g009360m.g,
orange1.1g017963m.g, orange1.1g040918m.g, orange1.1g009985m.g, orange1.1g038474m.g, orange1.1g027204m.g, orange1.1g018220m.g, orange1.1g044793m.g, orange1.1g044596m.g, orange1.1g045828m.g, orange1.1g010899m.g, orange1.1g011283m.g, orange1.1g039528m.g, orange1.1g004736m.g, orange1.1g001896m.g, orange1.1g017118m.g, orange1.1g038446m.g, orange1.1g009834m.g, orange1.1g046297m.g, orange1.1g045507m.g, orange1.1g021312m.g, orange1.1g032498m.g, orange1.1g005922m.g, orange1.1g027052m.g, orange1.1g006102m.g, orange1.1g021787m.g,
orange1.1g036736m.g, orange1.1g042442m.g, orange1.1g001348m.g, orange1.1g010661m.g, orange1.1g032540m.g, orange1.1g021810m.g, orange1.1g041544m.g, orange1.1g018356m.g, orange1.1g044738m.g, orange1.1g048557m.g, orange1.1g046499m.g, orange1.1g036476m.g, orange1.1g018028m.g, orange1.1g014823m.g, orange1.1g036283m.g, orange1.1g005739m.g, orange1.1g020615m.g, orange1.1g039624m.g, orange1.1g004780m.g, orange1.1g036008m.g, orange1.1g016323m.g, orange1.1g013897m.g, orange1.1g002218m.g, orange1.1g000533m.g, orange1.1g007775m.g,
orange1.1g018854m.g, orange1.1g045099m.g, orange1.1g008454m.g, orange1.1g011416m.g, orange1.1g028926m.g, orange1.1g047110m.g, orange1.1g025006m.g, orange1.1g037716m.g, orange1.1g017681m.g, orange1.1g004035m.g, orange1.1g037325m.g, orange1.1g046325m.g, orange1.1g036462m.g, orange1.1g023804m.g, orange1.1g009631m.g, orange1.1g038415m.g, orange1.1g025685m.g, orange1.1g018613m.g, orange1.1g012264m.g, orange1.1g002054m.g, orange1.1g019841m.g, orange1.1g016065m.g, orange1.1g029573m.g, orange1.1g036663m.g, orange1.1g029439m.g,
orange1.1g046180m.g, orange1.1g042511m.g, orange1.1g022284m.g, orange1.1g031252m.g, orange1.1g028654m.g, orange1.1g002273m.g, orange1.1g040182m.g, orange1.1g035563m.g, orange1.1g004663m.g, orange1.1g048818m.g, orange1.1g041567m.g, orange1.1g035324m.g, orange1.1g033214m.g, orange1.1g006494m.g, orange1.1g031260m.g, orange1.1g039832m.g, orange1.1g040792m.g, orange1.1g028014m.g, orange1.1g022992m.g, orange1.1g018292m.g, orange1.1g036357m.g, orange1.1g011048m.g, orange1.1g022083m.g, orange1.1g010129m.g, orange1.1g046579m.g,
orange1.1g022974m.g, orange1.1g046923m.g, orange1.1g000944m.g, orange1.1g048156m.g, orange1.1g030613m.g, orange1.1g045257m.g, orange1.1g043227m.g, orange1.1g023658m.g, orange1.1g014375m.g, orange1.1g030852m.g, orange1.1g038567m.g, orange1.1g017081m.g, orange1.1g034024m.g, orange1.1g045006m.g, orange1.1g047622m.g, orange1.1g014748m.g, orange1.1g003934m.g, orange1.1g043271m.g, orange1.1g031594m.g, orange1.1g039939m.g, orange1.1g026399m.g, orange1.1g026270m.g, orange1.1g022285m.g, orange1.1g005716m.g, orange1.1g006132m.g,
orange1.1g029471m.g, orange1.1g037816m.g, orange1.1g039144m.g, orange1.1g003550m.g, orange1.1g028883m.g, orange1.1g036869m.g, orange1.1g047639m.g, orange1.1g000982m.g, orange1.1g038664m.g, orange1.1g031498m.g, orange1.1g038515m.g, orange1.1g041864m.g, orange1.1g010325m.g, orange1.1g040317m.g, orange1.1g045443m.g, orange1.1g036599m.g, orange1.1g009943m.g, orange1.1g023004m.g, orange1.1g035010m.g, orange1.1g034951m.g, orange1.1g031144m.g, orange1.1g047818m.g, orange1.1g044109m.g, orange1.1g003776m.g, orange1.1g013684m.g,
orange1.1g020220m.g, orange1.1g037073m.g, orange1.1g021090m.g, orange1.1g047774m.g, orange1.1g043203m.g, orange1.1g025201m.g, orange1.1g013280m.g, orange1.1g003042m.g, orange1.1g025671m.g, orange1.1g015958m.g, orange1.1g002703m.g, orange1.1g043142m.g, orange1.1g041383m.g, orange1.1g036813m.g, orange1.1g047684m.g, orange1.1g042771m.g, orange1.1g003963m.g, orange1.1g011435m.g, orange1.1g042976m.g, orange1.1g026217m.g, orange1.1g042300m.g, orange1.1g042277m.g, orange1.1g041243m.g, orange1.1g044666m.g, orange1.1g008826m.g,
orange1.1g029978m.g, orange1.1g022993m.g, orange1.1g033562m.g, orange1.1g041251m.g, orange1.1g008649m.g, orange1.1g039371m.g, orange1.1g035520m.g, orange1.1g010070m.g, orange1.1g031040m.g, orange1.1g013602m.g, orange1.1g042927m.g, orange1.1g012277m.g, orange1.1g025056m.g, orange1.1g036722m.g, orange1.1g014578m.g, orange1.1g038754m.g, orange1.1g031697m.g, orange1.1g038956m.g, orange1.1g035297m.g, orange1.1g013736m.g, orange1.1g045249m.g, orange1.1g029500m.g, orange1.1g044880m.g, orange1.1g045425m.g, orange1.1g039490m.g,
orange1.1g003203m.g, orange1.1g001852m.g, orange1.1g043192m.g, orange1.1g034864m.g, orange1.1g039895m.g, orange1.1g029576m.g, orange1.1g038651m.g, orange1.1g006675m.g, orange1.1g046786m.g, orange1.1g046088m.g, orange1.1g033678m.g, orange1.1g015176m.g, orange1.1g048225m.g, orange1.1g002489m.g, orange1.1g007401m.g, orange1.1g037165m.g, orange1.1g004720m.g, orange1.1g009239m.g, orange1.1g034296m.g, orange1.1g011333m.g, orange1.1g035862m.g, orange1.1g018573m.g, orange1.1g046673m.g, orange1.1g016023m.g, orange1.1g031291m.g,
orange1.1g047833m.g, orange1.1g034387m.g, orange1.1g027564m.g, orange1.1g037550m.g, orange1.1g004109m.g, orange1.1g001640m.g, orange1.1g040225m.g, orange1.1g002333m.g, orange1.1g040442m.g, orange1.1g005250m.g, orange1.1g028912m.g, orange1.1g026254m.g, orange1.1g037700m.g, orange1.1g013997m.g, orange1.1g046054m.g, orange1.1g004106m.g, orange1.1g040481m.g, orange1.1g019326m.g, orange1.1g045014m.g, orange1.1g019500m.g, orange1.1g034783m.g, orange1.1g034278m.g, orange1.1g026408m.g, orange1.1g005713m.g, orange1.1g001909m.g,
orange1.1g008223m.g, orange1.1g002201m.g, orange1.1g044737m.g, orange1.1g041126m.g, orange1.1g037334m.g, orange1.1g009363m.g, orange1.1g007639m.g, orange1.1g007231m.g, orange1.1g039863m.g, orange1.1g017146m.g, orange1.1g044676m.g, orange1.1g017816m.g, orange1.1g044996m.g, orange1.1g040614m.g, orange1.1g003176m.g, orange1.1g013037m.g, orange1.1g032960m.g, orange1.1g005181m.g, orange1.1g034458m.g, orange1.1g031502m.g, orange1.1g007701m.g, orange1.1g048174m.g, orange1.1g038729m.g, orange1.1g005934m.g, orange1.1g019760m.g,
orange1.1g041427m.g, orange1.1g034306m.g, orange1.1g043888m.g, orange1.1g015768m.g, orange1.1g003721m.g, orange1.1g036003m.g, orange1.1g029818m.g, orange1.1g002027m.g, orange1.1g004188m.g, orange1.1g000467m.g, orange1.1g028259m.g, orange1.1g002167m.g, orange1.1g034612m.g, orange1.1g005835m.g, orange1.1g039819m.g, orange1.1g024346m.g, orange1.1g021641m.g, orange1.1g037764m.g, orange1.1g024896m.g, orange1.1g021254m.g, orange1.1g029721m.g, orange1.1g037503m.g, orange1.1g045922m.g, orange1.1g041053m.g, orange1.1g043471m.g,
orange1.1g024816m.g, orange1.1g021593m.g, orange1.1g042836m.g, orange1.1g007411m.g, orange1.1g009224m.g, orange1.1g006689m.g, orange1.1g010443m.g, orange1.1g039401m.g, orange1.1g034484m.g, orange1.1g025120m.g, orange1.1g021121m.g, orange1.1g005465m.g, orange1.1g011659m.g, orange1.1g045871m.g, orange1.1g045602m.g, orange1.1g022649m.g, orange1.1g010785m.g, orange1.1g043994m.g, orange1.1g017738m.g, orange1.1g018297m.g, orange1.1g012484m.g, orange1.1g037701m.g, orange1.1g046543m.g, orange1.1g038981m.g, orange1.1g034219m.g,
orange1.1g036310m.g, orange1.1g019775m.g, orange1.1g039598m.g, orange1.1g000806m.g, orange1.1g041127m.g, orange1.1g035753m.g, orange1.1g045756m.g, orange1.1g038901m.g, orange1.1g031666m.g, orange1.1g011114m.g, orange1.1g030472m.g, orange1.1g047102m.g, orange1.1g019961m.g, orange1.1g009189m.g, orange1.1g028145m.g, orange1.1g039639m.g, orange1.1g043153m.g, orange1.1g041217m.g, orange1.1g004762m.g, orange1.1g027682m.g, orange1.1g042977m.g, orange1.1g024647m.g, orange1.1g036107m.g, orange1.1g047685m.g, orange1.1g018078m.g,
orange1.1g032032m.g, orange1.1g016380m.g, orange1.1g017978m.g, orange1.1g010895m.g, orange1.1g012641m.g, orange1.1g023067m.g, orange1.1g023654m.g, orange1.1g038282m.g, orange1.1g038464m.g, orange1.1g003769m.g, orange1.1g016242m.g, orange1.1g016173m.g, orange1.1g019869m.g, orange1.1g044861m.g, orange1.1g045028m.g, orange1.1g010530m.g, orange1.1g038857m.g, orange1.1g034148m.g, orange1.1g026004m.g, orange1.1g027062m.g, orange1.1g017106m.g, orange1.1g010763m.g, orange1.1g037305m.g, orange1.1g025772m.g, orange1.1g040576m.g,
orange1.1g019764m.g, orange1.1g003241m.g, orange1.1g019696m.g, orange1.1g046032m.g, orange1.1g006694m.g, orange1.1g038160m.g, orange1.1g036925m.g, orange1.1g036472m.g, orange1.1g035047m.g, orange1.1g026127m.g, orange1.1g016839m.g, orange1.1g017955m.g, orange1.1g024820m.g, orange1.1g027758m.g, orange1.1g011604m.g, orange1.1g001962m.g, orange1.1g034812m.g, orange1.1g030884m.g, orange1.1g021661m.g, orange1.1g047747m.g, orange1.1g036593m.g, orange1.1g040096m.g, orange1.1g030949m.g, orange1.1g029696m.g, orange1.1g032651m.g,
orange1.1g037071m.g, orange1.1g045480m.g, orange1.1g045456m.g, orange1.1g019603m.g, orange1.1g045802m.g, orange1.1g029015m.g, orange1.1g038787m.g, orange1.1g040279m.g, orange1.1g000572m.g, orange1.1g010039m.g, orange1.1g022965m.g, orange1.1g033216m.g, orange1.1g031507m.g, orange1.1g026103m.g, orange1.1g036120m.g, orange1.1g012506m.g, orange1.1g011252m.g, orange1.1g034426m.g, orange1.1g012793m.g, orange1.1g015731m.g, orange1.1g001317m.g, orange1.1g046564m.g, orange1.1g033198m.g, orange1.1g026216m.g, orange1.1g027536m.g,
orange1.1g043522m.g, orange1.1g026316m.g, orange1.1g046644m.g, orange1.1g011447m.g, orange1.1g042064m.g, orange1.1g042694m.g, orange1.1g025332m.g, orange1.1g000769m.g, orange1.1g045433m.g, orange1.1g034818m.g, orange1.1g004540m.g, orange1.1g041875m.g, orange1.1g005075m.g, orange1.1g029026m.g, orange1.1g000452m.g, orange1.1g009607m.g, orange1.1g036836m.g, orange1.1g006907m.g, orange1.1g038203m.g, orange1.1g037074m.g, orange1.1g005398m.g, orange1.1g019375m.g, orange1.1g007793m.g, orange1.1g010334m.g, orange1.1g019134m.g,
orange1.1g004856m.g, orange1.1g032063m.g, orange1.1g027504m.g, orange1.1g002559m.g, orange1.1g025914m.g, orange1.1g023188m.g, orange1.1g014198m.g, orange1.1g026833m.g, orange1.1g027605m.g, orange1.1g008428m.g, orange1.1g040687m.g, orange1.1g032677m.g, orange1.1g043609m.g, orange1.1g011288m.g, orange1.1g040561m.g, orange1.1g005554m.g, orange1.1g007561m.g, orange1.1g041825m.g, orange1.1g034282m.g, orange1.1g045155m.g, orange1.1g037934m.g, orange1.1g005276m.g, orange1.1g046809m.g, orange1.1g028816m.g, orange1.1g038233m.g,
orange1.1g031417m.g, orange1.1g047414m.g, orange1.1g043159m.g, orange1.1g023578m.g, orange1.1g037162m.g, orange1.1g033387m.g, orange1.1g046771m.g, orange1.1g009344m.g, orange1.1g001968m.g, orange1.1g003581m.g, orange1.1g009690m.g, orange1.1g042997m.g, orange1.1g038519m.g, orange1.1g023693m.g, orange1.1g032147m.g, orange1.1g011146m.g, orange1.1g034854m.g, orange1.1g002964m.g, orange1.1g040360m.g, orange1.1g037659m.g, orange1.1g007374m.g, orange1.1g038983m.g, orange1.1g026014m.g, orange1.1g025551m.g, orange1.1g036741m.g,
orange1.1g002621m.g, orange1.1g035740m.g, orange1.1g041980m.g, orange1.1g038609m.g, orange1.1g034246m.g, orange1.1g027763m.g, orange1.1g001966m.g, orange1.1g032298m.g, orange1.1g019931m.g, orange1.1g040777m.g, orange1.1g017888m.g, orange1.1g036240m.g, orange1.1g044037m.g, orange1.1g033666m.g, orange1.1g027819m.g, orange1.1g043988m.g, orange1.1g048832m.g, orange1.1g005173m.g, orange1.1g047398m.g, orange1.1g031348m.g, orange1.1g006642m.g, orange1.1g004992m.g, orange1.1g039900m.g, orange1.1g018094m.g, orange1.1g043968m.g,
orange1.1g016752m.g, orange1.1g028564m.g, orange1.1g002569m.g, orange1.1g023081m.g, orange1.1g043703m.g, orange1.1g040739m.g, orange1.1g022859m.g, orange1.1g038038m.g, orange1.1g034944m.g, orange1.1g020251m.g, orange1.1g000123m.g, orange1.1g033664m.g, orange1.1g043118m.g, orange1.1g018874m.g, orange1.1g046880m.g, orange1.1g011995m.g, orange1.1g030875m.g, orange1.1g008033m.g, orange1.1g002745m.g, orange1.1g031936m.g, orange1.1g028524m.g, orange1.1g013492m.g, orange1.1g037479m.g, orange1.1g040441m.g, orange1.1g013231m.g,
orange1.1g043628m.g, orange1.1g041172m.g, orange1.1g001450m.g, orange1.1g036994m.g, orange1.1g047910m.g, orange1.1g035871m.g, orange1.1g034550m.g, orange1.1g047261m.g, orange1.1g044111m.g, orange1.1g043543m.g, orange1.1g001823m.g, orange1.1g007273m.g, orange1.1g030521m.g, orange1.1g015778m.g, orange1.1g009137m.g, orange1.1g012744m.g, orange1.1g048020m.g, orange1.1g029559m.g, orange1.1g046102m.g, orange1.1g006181m.g, orange1.1g038630m.g, orange1.1g004340m.g, orange1.1g005216m.g, orange1.1g010372m.g, orange1.1g005043m.g,
orange1.1g033614m.g, orange1.1g044301m.g, orange1.1g039947m.g, orange1.1g009804m.g, orange1.1g047498m.g, orange1.1g041950m.g, orange1.1g024229m.g, orange1.1g024726m.g, orange1.1g016692m.g, orange1.1g022589m.g, orange1.1g045202m.g, orange1.1g007426m.g, orange1.1g021488m.g, orange1.1g011528m.g, orange1.1g002016m.g, orange1.1g029174m.g, orange1.1g003192m.g, orange1.1g043725m.g, orange1.1g002390m.g, orange1.1g039951m.g, orange1.1g036821m.g, orange1.1g046857m.g, orange1.1g030007m.g, orange1.1g045400m.g, orange1.1g041258m.g,
orange1.1g035399m.g, orange1.1g032123m.g, orange1.1g044623m.g, orange1.1g014276m.g, orange1.1g033961m.g, orange1.1g047461m.g, orange1.1g009828m.g, orange1.1g015391m.g, orange1.1g025243m.g, orange1.1g011410m.g, orange1.1g010019m.g, orange1.1g036312m.g, orange1.1g034641m.g, orange1.1g018168m.g, orange1.1g046700m.g, orange1.1g006663m.g, orange1.1g003071m.g, orange1.1g007033m.g, orange1.1g029394m.g, orange1.1g040713m.g, orange1.1g046925m.g, orange1.1g031351m.g, orange1.1g042925m.g, orange1.1g034793m.g, orange1.1g043610m.g,
orange1.1g005994m.g, orange1.1g003357m.g, orange1.1g038564m.g, orange1.1g023730m.g, orange1.1g000228m.g, orange1.1g038049m.g, orange1.1g046493m.g, orange1.1g042287m.g, orange1.1g043907m.g, orange1.1g027334m.g, orange1.1g034675m.g, orange1.1g000642m.g, orange1.1g041979m.g, orange1.1g047676m.g, orange1.1g048546m.g, orange1.1g020353m.g, orange1.1g010382m.g, orange1.1g004579m.g, orange1.1g005662m.g, orange1.1g041326m.g, orange1.1g037173m.g, orange1.1g039866m.g, orange1.1g007796m.g, orange1.1g031941m.g, orange1.1g017973m.g,
orange1.1g039926m.g, orange1.1g041751m.g, orange1.1g013528m.g, orange1.1g034554m.g, orange1.1g003809m.g, orange1.1g036974m.g, orange1.1g022095m.g, orange1.1g036977m.g, orange1.1g030894m.g, orange1.1g020288m.g, orange1.1g008022m.g, orange1.1g029703m.g, orange1.1g026857m.g, orange1.1g030037m.g, orange1.1g048021m.g, orange1.1g013452m.g, orange1.1g042938m.g, orange1.1g044747m.g, orange1.1g033513m.g, orange1.1g007940m.g, orange1.1g041777m.g, orange1.1g031819m.g, orange1.1g039108m.g, orange1.1g027928m.g, orange1.1g024633m.g,
orange1.1g034008m.g, orange1.1g000041m.g, orange1.1g006042m.g, orange1.1g027870m.g, orange1.1g033355m.g, orange1.1g037586m.g, orange1.1g026301m.g, orange1.1g046525m.g, orange1.1g035702m.g, orange1.1g044306m.g, orange1.1g046071m.g, orange1.1g010300m.g, orange1.1g045590m.g, orange1.1g041458m.g, orange1.1g000115m.g, orange1.1g023065m.g, orange1.1g030085m.g, orange1.1g045747m.g, orange1.1g017122m.g, orange1.1g043975m.g, orange1.1g032433m.g, orange1.1g031177m.g, orange1.1g043722m.g, orange1.1g015337m.g, orange1.1g011186m.g,
orange1.1g019718m.g, orange1.1g040615m.g, orange1.1g008310m.g, orange1.1g027141m.g, orange1.1g033789m.g, orange1.1g032371m.g, orange1.1g031889m.g, orange1.1g011797m.g, orange1.1g038806m.g, orange1.1g032503m.g, orange1.1g037546m.g, orange1.1g020213m.g, orange1.1g010349m.g, orange1.1g004673m.g, orange1.1g032469m.g, orange1.1g009754m.g, orange1.1g033867m.g, orange1.1g023716m.g, orange1.1g036133m.g, orange1.1g007532m.g, orange1.1g044721m.g, orange1.1g018120m.g, orange1.1g043944m.g, orange1.1g007843m.g, orange1.1g043554m.g,
orange1.1g042528m.g, orange1.1g010368m.g, orange1.1g045234m.g, orange1.1g028829m.g, orange1.1g003518m.g, orange1.1g001748m.g, orange1.1g036087m.g, orange1.1g028480m.g, orange1.1g040204m.g, orange1.1g020219m.g, orange1.1g038427m.g, orange1.1g044056m.g, orange1.1g019903m.g, orange1.1g040192m.g, orange1.1g017822m.g, orange1.1g044722m.g, orange1.1g041085m.g, orange1.1g048445m.g, orange1.1g047534m.g, orange1.1g030924m.g, orange1.1g005570m.g, orange1.1g017107m.g, orange1.1g037279m.g, orange1.1g036134m.g, orange1.1g047277m.g,
orange1.1g015555m.g, orange1.1g002868m.g, orange1.1g028130m.g, orange1.1g008038m.g, orange1.1g032914m.g, orange1.1g021351m.g, orange1.1g026696m.g, orange1.1g038432m.g, orange1.1g033065m.g, orange1.1g013464m.g, orange1.1g038128m.g, orange1.1g031188m.g, orange1.1g020150m.g, orange1.1g030655m.g, orange1.1g011790m.g, orange1.1g017601m.g, orange1.1g009192m.g, orange1.1g014151m.g, orange1.1g045566m.g, orange1.1g024426m.g, orange1.1g037779m.g, orange1.1g043350m.g, orange1.1g044272m.g, orange1.1g003023m.g, orange1.1g020374m.g,
orange1.1g023399m.g, orange1.1g006957m.g, orange1.1g040997m.g, orange1.1g025032m.g, orange1.1g033657m.g, orange1.1g042490m.g, orange1.1g020995m.g, orange1.1g021577m.g, orange1.1g002548m.g, orange1.1g040914m.g, orange1.1g017231m.g, orange1.1g013421m.g, orange1.1g034966m.g, orange1.1g020832m.g, orange1.1g031517m.g, orange1.1g046107m.g, orange1.1g004911m.g, orange1.1g027316m.g, orange1.1g044727m.g, orange1.1g037628m.g, orange1.1g008597m.g, orange1.1g007229m.g, orange1.1g025317m.g, orange1.1g004483m.g, orange1.1g039408m.g,
orange1.1g042898m.g, orange1.1g043894m.g, orange1.1g020460m.g, orange1.1g044723m.g, orange1.1g042058m.g, orange1.1g001988m.g, orange1.1g001067m.g, orange1.1g041970m.g, orange1.1g024551m.g, orange1.1g015682m.g, orange1.1g041577m.g, orange1.1g047891m.g, orange1.1g048380m.g, orange1.1g034243m.g, orange1.1g038987m.g, orange1.1g044048m.g, orange1.1g014449m.g, orange1.1g046352m.g, orange1.1g045121m.g, orange1.1g040629m.g, orange1.1g038266m.g, orange1.1g045478m.g, orange1.1g016757m.g, orange1.1g008553m.g, orange1.1g041734m.g,
orange1.1g030829m.g, orange1.1g010528m.g, orange1.1g037174m.g, orange1.1g042883m.g, orange1.1g013722m.g, orange1.1g026478m.g, orange1.1g019339m.g, orange1.1g002549m.g, orange1.1g035147m.g, orange1.1g047487m.g, orange1.1g009108m.g, orange1.1g024836m.g, orange1.1g012734m.g, orange1.1g033934m.g, orange1.1g047567m.g, orange1.1g030576m.g, orange1.1g002609m.g, orange1.1g036709m.g, orange1.1g014266m.g, orange1.1g040064m.g, orange1.1g033234m.g, orange1.1g039735m.g, orange1.1g026240m.g, orange1.1g007116m.g, orange1.1g036449m.g,
orange1.1g042260m.g, orange1.1g005455m.g, orange1.1g011851m.g, orange1.1g018261m.g, orange1.1g011388m.g, orange1.1g041817m.g, orange1.1g034038m.g, orange1.1g038783m.g, orange1.1g029389m.g, orange1.1g043911m.g, orange1.1g039157m.g, orange1.1g037056m.g, orange1.1g039859m.g, orange1.1g000754m.g, orange1.1g039223m.g, orange1.1g035333m.g, orange1.1g046695m.g, orange1.1g031811m.g, orange1.1g047030m.g, orange1.1g045417m.g, orange1.1g005956m.g, orange1.1g012777m.g, orange1.1g046121m.g, orange1.1g048525m.g, orange1.1g024293m.g,
orange1.1g022634m.g, orange1.1g039918m.g, orange1.1g048675m.g, orange1.1g007735m.g, orange1.1g030118m.g, orange1.1g040822m.g, orange1.1g047507m.g, orange1.1g027157m.g, orange1.1g014905m.g, orange1.1g000858m.g, orange1.1g024190m.g, orange1.1g030768m.g, orange1.1g033048m.g, orange1.1g005035m.g, orange1.1g028177m.g, orange1.1g035367m.g, orange1.1g022296m.g, orange1.1g046930m.g, orange1.1g019288m.g, orange1.1g009744m.g, orange1.1g029361m.g, orange1.1g039842m.g, orange1.1g026646m.g, orange1.1g045407m.g, orange1.1g012497m.g,
orange1.1g039263m.g, orange1.1g025987m.g, orange1.1g000632m.g, orange1.1g048409m.g, orange1.1g013416m.g, orange1.1g015403m.g, orange1.1g042763m.g, orange1.1g040332m.g, orange1.1g035709m.g, orange1.1g002871m.g, orange1.1g010701m.g, orange1.1g024863m.g, orange1.1g002711m.g, orange1.1g005544m.g, orange1.1g029278m.g, orange1.1g001239m.g, orange1.1g026739m.g, orange1.1g017895m.g, orange1.1g019163m.g, orange1.1g018187m.g, orange1.1g044730m.g, orange1.1g014284m.g, orange1.1g012765m.g, orange1.1g017915m.g, orange1.1g015254m.g
